Organism: Selaginella moellendorffii
Source: MapMan bin assignment (PLAZA 5.0)

Unwinding factor (3):
SMO347G0164, SMO235G0010, SMO347G0577

EIF4F unwinding complex (2):
SMO174G0106, SMO228G0042

EIF-iso4F unwinding complex (2):
SMO228G0042, SMO367G1251

Poly-A-tail binding factor (4):
SMO143G0083, SMO339G0075, SMO367G0221, SMO367G1301

RNA-cap-binding factor (1):
SMO201G0086

MapMan bin: Protein biosynthesis > translation initiation > mRNA loading
Identifier: 17.4.2
Parent bin: Protein biosynthesis > translation initiation
Child terms with annotated genes: Protein biosynthesis > translation initiation > mRNA loading > mRNA unwinding factor (eIF4A) (3); Protein biosynthesis > translation initiation > mRNA loading > eIF4F mRNA unwinding complex (2); Protein biosynthesis > translation initiation > mRNA loading > eIF-iso4F unwinding complex (2); Protein biosynthesis > translation initiation > mRNA loading > mRNA poly-A-tail binding factor (PABP) (4); Protein biosynthesis > translation initiation > mRNA loading > RNA-cap-binding factor (4EHP) (1)
